Organism: Cajanus cajan
Source: PlantRegMap
Method: promoter motif matches that lie in conserved elements or pass the FunTFBS conservation filter

Targets with a functional binding site (FunTFBS) (17):
C.cajan_36762 C.cajan_18111 C.cajan_05237 C.cajan_47799 C.cajan_01081 C.cajan_09152 C.cajan_24008 C.cajan_22616 C.cajan_37878 C.cajan_08071 C.cajan_00306 C.cajan_24447 C.cajan_27910 C.cajan_10231 C.cajan_29960 C.cajan_44666 C.cajan_12467

Targets with a motif in a conserved element (68):
C.cajan_05200, C.cajan_14427, C.cajan_12447, C.cajan_42614, C.cajan_22149, C.cajan_02237, C.cajan_16468, C.cajan_37895, C.cajan_03353, C.cajan_35781, C.cajan_14330, C.cajan_25404, C.cajan_14014, C.cajan_20733, C.cajan_11784, C.cajan_30666, C.cajan_04328, C.cajan_18375, C.cajan_28219, C.cajan_12718, C.cajan_23502, C.cajan_26179, C.cajan_04916, C.cajan_09072, C.cajan_01359,
C.cajan_26780, C.cajan_34688, C.cajan_05197, C.cajan_43651, C.cajan_24776, C.cajan_43016, C.cajan_29522, C.cajan_27195, C.cajan_08105, C.cajan_28984, C.cajan_22524, C.cajan_22690, C.cajan_41068, C.cajan_16636, C.cajan_39539, C.cajan_01380, C.cajan_39051, C.cajan_36388, C.cajan_44593, C.cajan_04135, C.cajan_16915, C.cajan_38615, C.cajan_22378, C.cajan_15978, C.cajan_02497,
C.cajan_33597, C.cajan_30599, C.cajan_36244, C.cajan_04419, C.cajan_00480, C.cajan_16115, C.cajan_31933, C.cajan_32097, C.cajan_28224, C.cajan_21664, C.cajan_23152, C.cajan_31960, C.cajan_18610, C.cajan_06850, C.cajan_45617, C.cajan_16619, C.cajan_37536, C.cajan_46335

Regulon: C.cajan_18719 targets
